One subsystem of AGORA2 Pediococcus acidilactici ERR2221334, a genome-scale metabolic model of Pediococcus acidilactici ERR2221334, version 2.01: 6 reactions and 1 gene.
Reactions are grouped by the subsystem they have in other AGORA2 strains.

1. Cobinamide adenyltransferase, EC 2.5.1.17
   ATP + Cobinamide + H+ ⇌ Adenosyl cobinamide + triphosphate(5-)  (cytoplasm)

2. Adenosyl cobinamide kinase, EC 2.7.1.156
   Adenosyl cobinamide + ATP → Adenosyl cobinamide phosphate + ADP + H+  (cytoplasm)

3. Adenosyl cobinamide phosphate guanyltransferase, EC 2.7.1.156
   Adenosyl cobinamide phosphate + GTP + H+ → Adenosine-GDP-cobinamide + Diphosphate  (cytoplasm)

4. Adenosylcobalamin 5-phosphate synthase, EC 3.1.3.73
   Adenosine-GDP-cobinamide + N1-(alpha-D-ribosyl)-5,6-dimethylbenzimidazole → Adenosylcobalamin + GMP + H+  (cytoplasm)

5. Oxygen Independent coproporphyrinogen-III oxidase, EC 1.3.99.22
   2 S-Adenosyl-L-methionine + Coproporphyrinogen III → 2 CO2 + 2 5-Deoxyadenosine + 2 L-methionine + Protoporphyrinogen IX  (cytoplasm)

6. alpha-ribazole 5-phosphate phosphatase, EC 3.1.3.-
   N1-(5-Phospho-alpha-D-ribosyl)-5,6-dimethylbenzimidazole + H2O → phosphate + N1-(alpha-D-ribosyl)-5,6-dimethylbenzimidazole  (cytoplasm)
   Genes: ERR2221334.contigs.RAST.CDS.972

Subsystem: Vitamin B12 metabolism